Pentose and glucuronate interconversions in Xanthomonas massiliensis CSUR P2129
Subsystem of AGORA2 Xanthomonas massiliensis CSUR P2129, a genome-scale metabolic model of Xanthomonas massiliensis CSUR P2129, version 2.01. It holds 4 reactions and 4 genes.

reaction | equation | compartment | EC | gene rule | PMID
2-dehydro-D-gluconate:NADP+ 2-oxidoreductase | 2-Dehydro-D-gluconate + NADP+ <=> 2,5-diketo-D-gluconate + H+ + NADPH | cytosol | - | BN3794_RS14925 | -
arabinose-5-phosphate isomerase | D-ribulose 5-phosphate(2-) <=> D-Arabinose 5-phosphate | cytosol | 5.3.1.13 | BN3794_RS10485 | -
L-arabinitol:NADP oxidoreductase | L-arabinitol + NADP+ <=> L-arabinose + H+ + NADPH | cytosol | 1.1.1.21 | BN3794_RS13175 | -
UDPglucoseNAD+ oxidoreductase | H2O + 2 NAD+ + UDPglucose <=> 3 H+ + 2 NADH + UDP-D-glucuronate | cytosol | 1.1.1.22 | BN3794_RS09165 | -

Genes: BN3794_RS14925, BN3794_RS10485, BN3794_RS13175, BN3794_RS09165